Organism: Panicum hallii
Source: MapMan bin assignment (PLAZA 5.0)

Ubiquitin adaptor protein (10):
Pahal.1G110100, Pahal.1G358200, Pahal.3G242400, Pahal.3G336900, Pahal.4G150800, Pahal.5G108200, Pahal.5G532800, Pahal.6G007000, Pahal.8G059300, Pahal.9G368000

Deubiquitination (5):
Pahal.9G206800 Pahal.5G218200 Pahal.5G332200 Pahal.5G343200 Pahal.5G478400

MapMan bin: Vesicle trafficking > endocytic trafficking > ubiquitylated cargo adaptation
Identifier: 22.4.3
Parent bin: Vesicle trafficking > endocytic trafficking
Child terms with annotated genes: Vesicle trafficking > endocytic trafficking > ubiquitylated cargo adaptation > ubiquitin adaptor protein (TOL) (10); Vesicle trafficking > endocytic trafficking > ubiquitylated cargo adaptation > cargo deubiquitination (5)
